Organism: Linum usitatissimum
Source: PlantRegMap

Targets with a motif in a conserved element (90):
Lus10000596.g, Lus10000779.g, Lus10000823.g, Lus10000956.g, Lus10001107.g, Lus10002805.g, Lus10003248.g, Lus10004064.g, Lus10004124.g, Lus10004182.g, Lus10004919.g, Lus10005425.g, Lus10005630.g, Lus10006664.g, Lus10006762.g, Lus10006975.g, Lus10008415.g, Lus10010055.g, Lus10010238.g, Lus10010260.g, Lus10010349.g, Lus10010436.g, Lus10010854.g, Lus10011022.g, Lus10012238.g,
Lus10012270.g, Lus10012275.g, Lus10014456.g, Lus10014665.g, Lus10014932.g, Lus10015376.g, Lus10015704.g, Lus10015712.g, Lus10016332.g, Lus10016421.g, Lus10017560.g, Lus10018386.g, Lus10019086.g, Lus10019698.g, Lus10020061.g, Lus10020596.g, Lus10021386.g, Lus10022463.g, Lus10023600.g, Lus10023713.g, Lus10023993.g, Lus10024491.g, Lus10024514.g, Lus10025032.g, Lus10025213.g,
Lus10025273.g, Lus10025274.g, Lus10025311.g, Lus10025816.g, Lus10026282.g, Lus10026380.g, Lus10026494.g, Lus10028210.g, Lus10028276.g, Lus10028670.g, Lus10030253.g, Lus10030318.g, Lus10030336.g, Lus10030698.g, Lus10031242.g, Lus10031299.g, Lus10031393.g, Lus10031654.g, Lus10031869.g, Lus10031883.g, Lus10033807.g, Lus10035799.g, Lus10035812.g, Lus10036186.g, Lus10036407.g,
Lus10036481.g, Lus10036534.g, Lus10037484.g, Lus10038131.g, Lus10038132.g, Lus10038899.g, Lus10039715.g, Lus10039870.g, Lus10040214.g, Lus10040677.g, Lus10041085.g, Lus10041573.g, Lus10042278.g, Lus10042733.g, Lus10043378.g

Regulon: Lus10019376.g targets
